One subsystem of EMBL GEMs Alkalilimnicola ehrlichii MLHE 1, a genome-scale metabolic model of Alkalilimnicola ehrlichii MLHE 1: 10 reactions and 6 genes.
The model file names no subsystems; reactions are grouped by the subsystem or pathway that their identifiers have in BiGG, VMH, KEGG or MetaCyc, so a group may be only a fragment of its pathway.

reaction | equation | compartment | EC | gene rule | PMID
Glycolaldehyde dehydrogenase | Glycolaldehyde + H2O + NAD+ -> Glycolate + 2 H+ + NADH | cytosol | 1.2.1.21 | - | -
Methylenetetrahydrofolate dehydrogenase (NADP) | 5,10-Methylenetetrahydrofolate + NADP+ <-> 5,10-Methenyltetrahydrofolate + NADPH | cytosol | 1.5.1.5 | WP_083761817.1 | -
Methenyltetrahydrofolate cyclohydrolase | H2O + 5,10-Methenyltetrahydrofolate <-> 10-Formyltetrahydrofolate + H+ | cytosol | 3.5.4.9 | WP_083761817.1 | -
Formyltetrahydrofolate deformylase | 10-Formyltetrahydrofolate + H2O -> Formate + H+ + 5,6,7,8-Tetrahydrofolate | cytosol | 3.5.1.10 | WP_011629835.1 | -
Formate-tetrahydrofolate ligase | ATP + Formate + 5,6,7,8-Tetrahydrofolate -> 10-Formyltetrahydrofolate + ADP + Phosphate | cytosol | 6.3.4.3 | - | -
Tetrahydrofolate aminomethyltransferase | H2O + 5,10-Methenyltetrahydrofolate -> 5-Formyltetrahydrofolate + H+ | cytosol | 2.1.2.10 | WP_011628124.1 | -
Aminomethyltransferase | 5-Formyltetrahydrofolate + H+ -> H2O + 5,10-Methenyltetrahydrofolate | cytosol | 2.1.2.10 | WP_011630271.1 | -
5 10 methylenetetrahydrofolatereductase  NADPH | 2 H+ + 5,10-Methylenetetrahydrofolate + NADPH -> 5-Methyltetrahydrofolate + NADP+ | cytosol | 1.5.1.20 | WP_041718045.1 | -
Dihydrofolate reductase | 7,8-Dihydrofolate + NADP+ <-> NADPH + Folate | cytosol | - | WP_011628173.1 | -
Folate reductase | NADPH + Folate -> 7,8-Dihydrofolate + NADP+ | cytosol | 1.5.1.3 | WP_011628173.1 | -

Genes: WP_011628173.1, WP_011630271.1, WP_011629835.1, WP_083761817.1, WP_041718045.1, WP_011628124.1

Subsystem: Folate Metabolism